L-serine biosynthesis in Xanthomonas theicola

Class: Amino-acid biosynthesis. Proteins placed by automatic annotation (unreviewed entries).

Sub-pathway: L-serine from 3-phospho-D-glycerate
Step 1 of 3: phosphoglycerate dehydrogenase (EC 1.1.1.95); 2-oxoglutarate reductase (EC 1.1.1.399). Genes: XthCFBP4691_08925 (A0A2S6ZFW0)
  (2R)-3-phosphoglycerate + NAD(+) = 3-phosphooxypyruvate + NADH + H(+) [RHEA:12641]
  (R)-2-hydroxyglutarate + NAD(+) = 2-oxoglutarate + NADH + H(+) [RHEA:49612]
Step 2 of 3: phosphoserine transaminase (EC 2.6.1.52). Genes: serC (XthCFBP4691_02790, A0A2S6ZKG0)
  O-phospho-L-serine + 2-oxoglutarate = 3-phosphooxypyruvate + L-glutamate [RHEA:14329]
  4-(phosphooxy)-L-threonine + 2-oxoglutarate = (R)-3-hydroxy-2-oxo-4-phosphooxybutanoate + L-glutamate [RHEA:16573]
